One subsystem of AGORA2 Clostridium sp 7 2 43FAA, a genome-scale metabolic model of Clostridium sp 7 2 43FAA, version 2.01: 5 reactions and 5 genes.

1. Coproporphyrinogen Oxidase (O2 Required), EC 1.3.3.3
   Coproporphyrinogen III + 2 proton + O2 => 2 Carbon dioxide + 2 Water + Protoporphyrinogen IX  (cytosol)
   Genes: 457396.3.peg.2454

2. glutamate-1-semialdehyde aminotransferase, EC 5.4.3.8
   L-Glutamate 1-semialdehyde <=> 5-Amino-4-oxopentanoate  (cytosol)
   Genes: 457396.3.peg.2085

3. Porphobilinogen Synthase, EC 4.2.1.24
   2 5-Amino-4-oxopentanoate => 2 Water + proton + Porphobilinogen  (cytosol)
   Genes: 457396.3.peg.2086

4. Hydroxymethylbilane Synthase, EC 2.5.1.61, 4.3.1.8
   Water + 4 Porphobilinogen => Hydroxymethylbilane + 4 Ammonium  (cytosol)
   Genes: 457396.3.peg.2088

5. Uroporphyrinogen-Iii Synthase, EC 4.2.1.75
   Hydroxymethylbilane => Water + Uroporphyrinogen III  (cytosol)
   Genes: 457396.3.peg.2087

Genes: 457396.3.peg.2454, 457396.3.peg.2085, 457396.3.peg.2088, 457396.3.peg.2086, 457396.3.peg.2087

Subsystem: Heme synthesis